One subsystem of EMBL GEMs Jeotgalibaca dankookensis EX 07, a genome-scale metabolic model of Jeotgalibaca dankookensis EX 07: 4 reactions and 5 genes.
The model file names no subsystems; reactions are grouped by the subsystem or pathway that their identifiers have in BiGG, VMH, KEGG or MetaCyc, so a group may be only a fragment of its pathway.

reaction | equation | compartment | EC | gene rule | PMID
Alanine racemase | L-Alanine <-> D-Alanine | cytosol | 5.1.1.1 | WP_062471557.1 | -
L-alanine transaminase | 2-Oxoglutarate + L-Alanine <-> L-Glutamate + Pyruvate | cytosol | 2.6.1.2 | WP_062470955.1 | -
Aspartate transaminase | 2-Oxoglutarate + L-Aspartate <-> L-Glutamate + Oxaloacetate | cytosol | 2.6.1.1 | WP_062468489.1 or WP_062472002.1 | -
L-asparaginase | L-Asparagine + H2O -> L-Aspartate + Ammonium | cytosol | 3.5.1.38 | WP_062468568.1 | -

Subsystem: Alanine and Aspartate Metabolism